Carbohydrate metabolism > nucleotide sugar biosynthesis > GDP-D-mannose biosynthesis > GDP-D-mannose pyrophosphohydrolase (NUDT9)
Oropetium thomaeum, MapMan bin assignment (PLAZA 5.0)

Identifier: 3.13.1.3
Parent bin: Carbohydrate metabolism > nucleotide sugar biosynthesis > GDP-D-mannose biosynthesis

Genes assigned to this bin (1):
- Ot_Chr5_g15348
